Longevity regulating pathway - Eumetopias jubatus (Steller sea lion)
KEGG pathway eju04211
Organism: Eumetopias jubatus (Steller sea lion) (Eukaryotes > Animals > Mammals > Carnivora)
Derived from the reference map by orthology, which does not show that the pathway is active here.
Class: Organismal Systems > Aging

Regulation of longevity depends on genetic and environmental factors. Caloric restriction (CR), that is limiting food intake, is recognized in mammals as the best characterized and most reproducible strategy for extending lifespan. Four pathways have been implicated in mediating the CR effect. These are the insulin like growth factor (IGF-1)/insulin signaling pathway, the sirtuin pathway, the adenosine monophosphate (AMP) activated protein kinase (AMPK) pathway and the target of rapamycin (TOR) pathway. The collective response of these pathways to CR is believed to promote cellular fitness and ultimately longevity via activation of autophagy, stress defense mechanisms, and survival pathways while attenuating proinflammatory mediators and cellular growth. Furthermore, there is evidence supporting that life span extension can be achieved with pharmacologic agents that mimic the effects of caloric restriction, such as rapamycin, via mTOR signaling blockade, resveratrol, by activating SIRT1 activity, and metformin, which seems to be a robust stimulator of AMPK activity. As an aging suppressor, Klotho is an important molecule in aging processes and its overexpression results in longevity.

Interactions and regulation (reference wiring, genes placed by orthology):
KL inhibits INSR and IRS1 group (IRS1, IRS2, IRS4, 114214389 [IRS3]).
INSR activates IRS1 group.
IRS1 group activates PIK3CB group (PIK3CB, PIK3CA, PIK3CD, PIK3R3, PIK3R1, PIK3R2).
PIK3CB group activates Phosphatidylinositol-3,4,5-trisphosphate.
Phosphatidylinositol-3,4,5-trisphosphate activates AKT2 group (AKT2, AKT1, AKT3, 114203265 [AKT]).
AKT2 group activates ADCY1 group (ADCY1, ADCY2, ADCY3, ADCY4, ADCY5, ADCY6, ADCY7, ADCY8, ADCY9, 114202960 [ADCY7]).
AKT2 group activates MTOR/RPTOR/AKT1S1 by phosphorylation.
AKT2 group inhibits the complex of TSC2 + TSC1.
AKT2 group inhibits FOXO1/FOXO3 by phosphorylation.
ADCY1 group activates 3',5'-Cyclic AMP.
3',5'-Cyclic AMP activates PRKACA/PRKACB.
PRKACA/PRKACB inhibits FOXO1/FOXO3 by phosphorylation.
PRKACA/PRKACB induces expression of EHMT1/EHMT2.
FOXO1/FOXO3 induces expression of SOD2, CAT and ATG5.
The complex of TSC2 + TSC1 inhibits RHEB.
RHEB activates MTOR/RPTOR/AKT1S1.
MTOR/RPTOR/AKT1S1 activates RPS6KB1/RPS6KB2 by phosphorylation.
MTOR/RPTOR/AKT1S1 inhibits the complex of ULK1 + RB1CC1 + ATG13 + ATG101 and EIF4EBP1 by phosphorylation.
EIF4EBP1 inhibits EIF4E/EIF4E1B/EIF4E2.
INS activates INSR.
IGF1 activates IGF1R.
IGF1R activates HRAS/KRAS/NRAS.
HRAS/KRAS/NRAS activates PIK3CB group.
KL inhibits IGF1R.
Sirolimus activates MTOR/RPTOR/AKT1S1.
ADIPOQ activates ADIPOR1/ADIPOR2.
ADIPOR1/ADIPOR2 activates APPL1.
APPL1 activates Calcium cation.
Calcium cation activates CAMKK2.
CAMKK2 activates PRKAA1 group (PRKAA1, PRKAA2, PRKAB2, PRKAB1, PRKAG2, PRKAG3, PRKAG1, 114203348 [PRKAB]) and CAMK4 by phosphorylation.
PRKAA1 group activates the complex of TSC2 + TSC1 by phosphorylation.
PRKAA1 group activates NAD+.
PRKAA1 group inhibits MTOR/RPTOR/AKT1S1.
PRKAA1 group activates FOXO1/FOXO3.
NAD+ activates SIRT1.
SIRT1 activates PPARGC1A and FOXO1/FOXO3.
SIRT1 inhibits BAX, TP53, NFKB1/RELA and PPARG.
CAMK4 indirectly induces expression of PPARGC1A.
Metformin indirectly activates PRKAA1 group.
Metformin indirectly inhibits MTOR/RPTOR/AKT1S1.
AMP indirectly activates STK11.
STK11 activates PRKAA1 group by phosphorylation.
TP53 induces expression of SESN1/SESN3/SESN2.
SESN1/SESN3/SESN2 activates PRKAA1 group.
Resveratrol indirectly activates SIRT1.

Genes:
PIK3CB (114205617): phosphatidylinositol 4,5-bisphosphate 3-kinase catalytic subunit beta isoform isoform X1 [K00922; EC 2.7.1.153]
PIK3CA (114206954): phosphatidylinositol 4,5-bisphosphate 3-kinase catalytic subunit alpha isoform [K00922; EC 2.7.1.153]
PIK3CD (114213130): phosphatidylinositol 4,5-bisphosphate 3-kinase catalytic subunit delta isoform isoform X1 [K00922; EC 2.7.1.153]
BAX (114199627): apoptosis regulator BAX isoform X1 [K02159]
NFKB1 (114199341): nuclear factor NF-kappa-B p105 subunit isoform X1 [K02580]
PIK3R3 (114224308): phosphatidylinositol 3-kinase regulatory subunit gamma [K02649]
PIK3R1 (114224631): phosphatidylinositol 3-kinase regulatory subunit alpha isoform X1 [K02649]
PIK3R2 (114226659): phosphatidylinositol 3-kinase regulatory subunit beta [K02649]
HRAS (114201560): GTPase HRas isoform X1 [K02833]
EIF4E (114202586): eukaryotic translation initiation factor 4E [K03259]
EIF4E1B (114208602): eukaryotic translation initiation factor 4E type 1B [K03259]
EIF4E2 (114210795): eukaryotic translation initiation factor 4E type 2 isoform X1 [K03259]
CAT (114196902): catalase [K03781; EC 1.11.1.6]
PRKACA (114197723): cAMP-dependent protein kinase catalytic subunit alpha isoform X1 [K04345; EC 2.7.11.11]
PRKACB (114208397): cAMP-dependent protein kinase catalytic subunit beta isoform X1 [K04345; EC 2.7.11.11]
ATF4 (114218458): cyclic AMP-dependent transcription factor ATF-4 [K04374]
ATF2 (114224124): cyclic AMP-dependent transcription factor ATF-2 isoform X1 [K04450]
TP53 (114225325): cellular tumor antigen p53 isoform X1 [K04451]
114203265: RAC-beta serine/threonine-protein kinase [K04456; EC 2.7.11.1]
AKT2 (114203268): RAC-beta serine/threonine-protein kinase [K04456; EC 2.7.11.1]
AKT1 (114206518): RAC-alpha serine/threonine-protein kinase isoform X1 [K04456; EC 2.7.11.1]
AKT3 (114215523): RAC-gamma serine/threonine-protein kinase isoform X1 [K04456; EC 2.7.11.1]
INS (114220406): insulin [K04526]
INSR (114200877): insulin receptor isoform X1 [K04527; EC 2.7.10.1]
SOD2 (114209329): superoxide dismutase [Mn], mitochondrial [K04564; EC 1.15.1.1]
RPS6KB1 (114213794): ribosomal protein S6 kinase beta-1 [K04688; EC 2.7.11.1]
RPS6KB2 (114220439): ribosomal protein S6 kinase beta-2 isoform X1 [K04688; EC 2.7.11.1]
RELA (114220346): transcription factor p65 [K04735]
IGF1R (114223793): insulin-like growth factor 1 receptor [K05087; EC 2.7.10.1]
IGF1 (114222977): insulin-like growth factor I isoform X1 [K05459]
CAMK4 (114208735): calcium/calmodulin-dependent protein kinase type IV isoform X1 [K05869; EC 2.7.11.17]
CREB1 (114215964): cyclic AMP-responsive element-binding protein 1 isoform X1 [K05870]
IRS2 (114196636): insulin receptor substrate 2 [K07187]
PRKAA1 (114204800): 5'-AMP-activated protein kinase catalytic subunit alpha-1 isoform X1 [K07198; EC 2.7.11.31]
PRKAA2 (114212116): 5'-AMP-activated protein kinase catalytic subunit alpha-2 [K07198; EC 2.7.11.31]
PRKAB2 (114203347): 5'-AMP-activated protein kinase, regulatory beta subunit [K07199]
114203348: 5'-AMP-activated protein kinase, regulatory beta subunit [K07199]
PRKAB1 (114219011): 5'-AMP-activated protein kinase subunit beta-1 [K07199]
PRKAG2 (114197984): 5'-AMP-activated protein kinase subunit gamma-2 isoform X1 [K07200]
PRKAG3 (114200181): 5'-AMP-activated protein kinase subunit gamma-3 [K07200]
PRKAG1 (114225812): 5'-AMP-activated protein kinase subunit gamma-1 isoform X1 [K07200]
FOXO1 (114210547): forkhead box protein O1 [K07201]
PPARGC1A (114197341): peroxisome proliferator-activated receptor gamma coactivator 1-alpha isoform X1 [K07202]
MTOR (114213180): serine/threonine-protein kinase mTOR isoform X1 [K07203; EC 2.7.11.1]
RPTOR (114216073): regulatory-associated protein of mTOR isoform X1 [K07204]
EIF4EBP1 (114202233): eukaryotic translation initiation factor 4E-binding protein 1 [K07205]
TSC1 (114198841): hamartin isoform X1 [K07206]
TSC2 (114215501): tuberin isoform X1 [K07207]
RHEB (114197985): GTP-binding protein Rheb [K07208]
ADIPOQ (114207063): adiponectin isoform X1 [K07296]
ADIPOR1 (114221913): adiponectin receptor protein 1 [K07297]
ADIPOR2 (114222553): adiponectin receptor protein 2 [K07297]
STK11 (114226177): serine/threonine-protein kinase STK11 isoform X1 [K07298; EC 2.7.11.1]
CAMKK2 (114219018): calcium/calmodulin-dependent protein kinase kinase 2 isoform X1 [K07359; EC 2.7.11.17]
KRAS (114216565): GTPase KRas isoform X1 [K07827]
NRAS (114207931): GTPase NRas [K07828]
ADCY1 (114213699): adenylate cyclase type 1 [K08041; EC 4.6.1.1]
ADCY2 (114223681): adenylate cyclase type 2 [K08042; EC 4.6.1.1]
ADCY3 (114205853): adenylate cyclase type 3 [K08043; EC 4.6.1.1]
ADCY4 (114217911): adenylate cyclase type 4 [K08044; EC 4.6.1.1]
ADCY5 (114199416): adenylate cyclase type 5 [K08045; EC 4.6.1.1]
ADCY6 (114225777): adenylate cyclase type 6 [K08046; EC 4.6.1.1]
114202960: adenylate cyclase type 7 [K08047; EC 4.6.1.1]
ADCY7 (114202963): adenylate cyclase type 7 [K08047; EC 4.6.1.1]
ADCY8 (114211178): adenylate cyclase type 8 [K08048; EC 4.6.1.1]
ADCY9 (114219898): adenylate cyclase type 9 isoform X1 [K08049; EC 4.6.1.1]
ATG13 (114215332): autophagy-related protein 13 isoform X1 [K08331]
ATG5 (114209995): autophagy protein 5 [K08339]
PPARG (114207745): peroxisome proliferator-activated receptor gamma [K08530]
APPL1 (114214607): DCC-interacting protein 13-alpha isoform X1 [K08733]
CREB5 (114221152): cyclic AMP-responsive element-binding protein 5 isoform X1 [K09047]
CREB3L4 (114198708): cyclic AMP-responsive element-binding protein 3-like protein 4 isoform X1 [K09048]
CREB3L2 (114211711): cyclic AMP-responsive element-binding protein 3-like protein 2 isoform X1 [K09048]
CREB3L1 (114215177): cyclic AMP-responsive element-binding protein 3-like protein 1 [K09048]
CREB3 (114218277): cyclic AMP-responsive element-binding protein 3 [K09048]
CREB3L3 (114226347): cyclic AMP-responsive element-binding protein 3-like protein 3 isoform X1 [K09048]
114203954: cyclic AMP-dependent transcription factor ATF-6 beta [K09049]
ATF6B (114203955): cyclic AMP-dependent transcription factor ATF-6 beta [K09049]
ATF6B (114222060): cyclic AMP-dependent transcription factor ATF-6 beta isoform X1 [K09049]
FOXO3 (114210013): forkhead box protein O3 [K09408]
SESN1 (114209945): sestrin 1/3 [K10141]
SESN3 (114221517): sestrin 1/3 [K10141]
SIRT1 (114214155): NAD-dependent protein deacetylase sirtuin-1 isoform X1 [K11411; EC 2.3.1.286]
EHMT1 (114201776): histone-lysine N-methyltransferase EHMT1 isoform X1 [K11420; EC 2.1.1.355]
EHMT2 (114222217): histone-lysine N-methyltransferase EHMT2 isoform X1 [K11420; EC 2.1.1.355]
KL (114212526): klotho [K14756; EC 3.2.1.31]
IRS1 (114210848): insulin receptor substrate 1 [K16172]
AKT1S1 (114199635): LOW QUALITY PROTEIN: proline-rich AKT1 substrate 1 [K16184]
114214389: insulin receptor substrate 1-like [K17445]
IRS4 (114198362): insulin receptor substrate 4 [K17446]
RB1CC1 (114220878): RB1-inducible coiled-coil protein 1 isoform X1 [K17589]
ATG101 (114225860): autophagy-related protein 101 [K19730]
SESN2 (114217083): sestrin 2 [K20394]
ULK1 (114202566): serine/threonine-protein kinase ULK1 [K21357; EC 2.7.11.1]
